RHOT2: predicted functional interactions
Reactome functional interaction network. Organism: Homo sapiens.

- RHOT2 has a predicted functional interaction (classifier score) with AFG3L2 (0.89), MTX2 (0.90), MTX3 (0.89), PHB1 (0.89), PHB2 (0.89), PINK1 (0.91), RAB29 (0.92), RHOT1 (0.96).